Peptidoglycan recycling in Catenovulum maritimum

Class: Cell wall biogenesis. Proteins placed by automatic annotation (unreviewed entries).

Member: anhydro-N-acetylmuramic acid kinase (EC 2.7.1.170). Genes: anmK (XM47_06710, A0A0J8GSW4)
  1,6-anhydro-N-acetyl-beta-muramate + ATP + H2O = N-acetyl-D-muramate 6-phosphate + ADP + H(+) [RHEA:24952]
Member: UDP-N-acetylmuramate L-alanyl-gamma-D-glutamyl-meso-2,6-diaminoheptanedioate ligase (EC 6.3.2.45). Genes: mpl (XM47_17250, A0A0J8GM92)
  UDP-N-acetyl-alpha-D-muramate + L-alanyl-gamma-D-glutamyl-meso-2,6-diaminopimelate + ATP = UDP-N-acetyl-alpha-D-muramoyl-L-alanyl-gamma-D-glutamyl-meso-2,6-diaminopimelate + ADP + phosphate + H(+) [RHEA:29563]
Other members. Genes: nagZ (XM47_15735, A0A0J8GN14)
